Phytohormone action > brassinosteroid > perception and signal transduction > receptor complex > receptor kinase inhibitor (BKI)
Chenopodium quinoa, MapMan bin assignment (PLAZA 5.0)

Identifier: 11.3.2.1.3
Parent bin: Phytohormone action > brassinosteroid > perception and signal transduction > receptor complex

Genes assigned to this bin (2):
- LOC110696559 (BRI1 kinase inhibitor 1-like)
- AUR62042173
